# Terpenoid backbone biosynthesis - Bombyx mori (domestic silkworm)
KEGG pathway bmor00900
Organism: Bombyx mori (domestic silkworm) (Eukaryotes > Animals > Insects > Lepidoptera)
The steps and any description are KEGG's general ones. This genome's genes are matched to them by orthology.
Class: Metabolism > Metabolism of terpenoids and polyketides

[C5 isoprenoid biosynthesis, mevalonate pathway (module M00095, complete in this genome)]
1) Acetyl-CoA <=> Acetoacetyl-CoA. 2 Acetyl-CoA <=> CoA + Acetoacetyl-CoA (R00238, EC 2.3.1.9). Catalysed by acetyl-CoA C-acetyltransferase: Acat1 (100101202).
2) Acetoacetyl-CoA + Acetyl-CoA => (S)-3-Hydroxy-3-methylglutaryl-CoA. (S)-3-Hydroxy-3-methylglutaryl-CoA + CoA <=> Acetyl-CoA + H2O + Acetoacetyl-CoA (R01978, EC 2.3.3.10). Catalysed by hydroxymethylglutaryl-CoA synthase: Hmg-s (100101203).
3) (S)-3-Hydroxy-3-methylglutaryl-CoA => (R)-Mevalonate. (R)-Mevalonate + CoA + 2 NADP+ <=> (S)-3-Hydroxy-3-methylglutaryl-CoA + 2 NADPH + 2 H+ (R02082, EC 1.1.1.34). Catalysed by hydroxymethylglutaryl-CoA reductase (NADPH): Hmgcr (100101204).
4) (R)-Mevalonate => (R)-5-Phosphomevalonate. ATP + (R)-Mevalonate <=> ADP + (R)-5-Phosphomevalonate (R02245, EC 2.7.1.36). Catalysed by mevalonate kinase: Mk (100101205).
5) (R)-5-Phosphomevalonate => (R)-5-Diphosphomevalonate. ATP + (R)-5-Phosphomevalonate <=> ADP + (R)-5-Diphosphomevalonate (R03245, EC 2.7.4.2). Catalysed by phosphomevalonate kinase: Mpk (692835).
6) (R)-5-Diphosphomevalonate => Isopentenyl diphosphate. ATP + (R)-5-Diphosphomevalonate <=> ADP + Orthophosphate + Isopentenyl diphosphate + CO2 (R01121, EC 4.1.1.33). Catalysed by diphosphomevalonate decarboxylase: Mvd (100101206).
7) Isopentenyl diphosphate <=> Dimethylallyl diphosphate (R01123, EC 5.3.3.2). Catalysed by isopentenyl-diphosphate Delta-isomerase: Idi (693105).

[C10-C20 isoprenoid biosynthesis, non-plant eukaryotes (module M00367, complete in this genome)]
1) Dimethylallyl diphosphate + Isopentenyl diphosphate => Geranyl diphosphate. Dimethylallyl diphosphate + Isopentenyl diphosphate <=> Diphosphate + Geranyl diphosphate (R01658, EC 2.5.1.1). Catalysed by farnesyl diphosphate synthase: Fps (692433), Fpps2 (100101207), Fpps3 (100101208); geranylgeranyl diphosphate synthase, type III: qm (101737879).
2) Geranyl diphosphate + Isopentenyl diphosphate => trans,trans-Farnesyl diphosphate. Geranyl diphosphate + Isopentenyl diphosphate <=> Diphosphate + trans,trans-Farnesyl diphosphate (R02003, EC 2.5.1.10). Catalysed by farnesyl diphosphate synthase: Fps, Fpps2, Fpps3; geranylgeranyl diphosphate synthase, type III: qm.
3) trans,trans-Farnesyl diphosphate + Isopentenyl diphosphate => Geranylgeranyl diphosphate. trans,trans-Farnesyl diphosphate + Isopentenyl diphosphate <=> Diphosphate + Geranylgeranyl diphosphate (R02061, EC 2.5.1.29). Catalysed by geranylgeranyl diphosphate synthase, type III: qm.

[Further reactions]
  trans,trans-Farnesyl diphosphate => ditrans,polycis-Polyprenyl diphosphate. trans,trans-Farnesyl diphosphate + n Isopentenyl diphosphate <=> ditrans,polycis-Polyprenyl diphosphate + n Diphosphate (R05556, EC 2.5.1.87). Catalysed by ditrans,polycis-polyprenyl diphosphate synthase: Dhdds (732991); dehydrodolichyl diphosphate syntase complex subunit NUS1: Tango14 (101738415).
  (2E,6E)-Farnesol <=> 2-trans,6-trans-Farnesal. (2E,6E)-Farnesol + NADP+ <=> 2-trans,6-trans-Farnesal + NADPH + H+ (R03264, EC 1.1.1.216). Catalysed by NADP+-dependent farnesol dehydrogenase: 101741066, 101735830.
  trans,trans-Farnesyl diphosphate => all-trans-Decaprenyl diphosphate. trans,trans-Farnesyl diphosphate + 7 Isopentenyl diphosphate <=> all-trans-Decaprenyl diphosphate + 7 Diphosphate (R09249, EC 2.5.1.91). Catalysed by decaprenyl-diphosphate synthase subunit 1: qless (110384719); decaprenyl-diphosphate synthase subunit 2: 101736885, Pdss2 (101741344), 101736759, 101745114.
  trans,trans-Farnesyl diphosphate => S-Farnesyl protein. trans,trans-Farnesyl diphosphate + Protein-cysteine <=> S-Farnesyl protein + Diphosphate (R09844, EC 2.5.1.58). Catalysed by protein farnesyltransferase subunit beta: Fntb (692537); protein farnesyltransferase/geranylgeranyltransferase type-1 subunit alpha: Fnta (692501).
  S-Farnesyl protein => Protein C-terminal S-farnesyl-L-cysteine. S-Farnesyl protein + H2O <=> Protein C-terminal S-farnesyl-L-cysteine + Peptide (R09845, EC 3.4.24.84). Catalysed by STE24 endopeptidase: 101739205; intramembrane prenyl-peptidase: Sras (101735415).
  Protein C-terminal S-farnesyl-L-cysteine => Protein C-terminal S-farnesyl-L-cysteine methyl ester. S-Adenosyl-L-methionine + Protein C-terminal S-farnesyl-L-cysteine <=> S-Adenosyl-L-homocysteine + Protein C-terminal S-farnesyl-L-cysteine methyl ester (R04496, EC 2.1.1.100). Catalysed by protein-S-isoprenylcysteine O-methyltransferase: ste14 (101739673).

[Modules complete in this genome]
  C10-C20 isoprenoid biosynthesis, non-plant eukaryotes (M00367)
  C5 isoprenoid biosynthesis, mevalonate pathway (M00095)
